One subsystem of EMBL GEMs Photobacterium aquae CGMCC 1 12159, a genome-scale metabolic model of Photobacterium aquae CGMCC 1 12159: 7 reactions and 10 genes.
The model file names no subsystems; reactions are grouped by the subsystem or pathway that their identifiers have in BiGG, VMH, KEGG or MetaCyc, so a group may be only a fragment of its pathway.

1. Isocitrate lyase, EC 4.1.3.1
   Isocitrate => Glyoxylate + Succinate  (cytosol)
   Genes: WP_047878870.1

2. Malate synthase, EC 2.3.3.9
   Acetyl-CoA + Glyoxylate + H2O => Coenzyme A + H+ + L-Malate  (cytosol)
   Genes: WP_047878871.1

3. Malic enzyme (NAD), EC 1.1.1.39
   L-Malate + Nicotinamide adenine dinucleotide => CO2 + Nicotinamide adenine dinucleotide - reduced + Pyruvate  (cytosol)
   Genes: WP_047877818.1 or WP_047880981.1

4. Inorganic diphosphatase, EC 3.6.1.1
   H2O + Diphosphate => H+ + 2 Phosphate  (cytosol)
   Genes: WP_047877971.1 or WP_047878308.1 or WP_047878884.1 or WP_047880960.1

5. Inorganic triphosphatase, EC 3.6.1.25
   H2O + Inorganic triphosphate => H+ + Phosphate + Diphosphate  (cytosol)
   Genes: WP_047878308.1 or WP_047878884.1

6. Phosphoenolpyruvate carboxylase, EC 4.1.1.31
   CO2 + H2O + Phosphoenolpyruvate => H+ + Oxaloacetate + Phosphate  (cytosol)
   Genes: WP_047877824.1

7. Phosphoenolpyruvate carboxykinase, EC 4.1.1.49
   ATP + Oxaloacetate => ADP + CO2 + Phosphoenolpyruvate  (cytosol)
   Genes: WP_047877608.1

Genes: WP_047878870.1, WP_047878871.1, WP_047877818.1, WP_047880981.1, WP_047877971.1, WP_047878308.1, WP_047878884.1, WP_047880960.1, WP_047877824.1, WP_047877608.1

Subsystem: Anaplerotic Reactions